Tryptophan biosynthesis

Organism: Setaria italica
Source: Plant Reactome R-SIT-1119494; GO: L-tryptophan biosynthetic process (GO:0000162)

Inferred computationally, by protein orthology, from the curated rice pathway; names of forms and residue numbers follow that pathway's proteins.

Part of: Amino acid biosynthesis

Steps in order:

1. Anthranilate synthase
Reaction: L-Gln + chorismate => L-Glu + PYR + anthranilate
Compartment: chloroplast
Catalyst: anthranilate synthase, anthranilate synthase activity (EC 4.1.3.27)
Where:
  L-Gln = L-glutamine zwitterion
  chorismate = chorismic acid
  L-Glu = L-glutamate(1-)
  PYR = pyruvate
  anthranilate = anthranilic acid
  anthranilate synthase = complex of anthranilate synthase alpha subunit, anthranilate synthase beta subunit
  anthranilate synthase alpha subunit = any of LOC101780676, LOC101780108
  anthranilate synthase beta subunit = any of LOC101786397, LOC101780787
Followed by: step 2

2. Anthranilate phosphoribosyltransferase
Reaction: PRPP + anthranilate => N-(5'-phosphoribosyl)-anthranilate + PPi
Compartment: chloroplast
Catalyst: anthranilate phosphoribosyltransferase, anthranilate phosphoribosyltransferase activity (EC 2.4.2.18)
Where:
  PRPP = 5-O-phosphono-alpha-D-ribofuranosyl diphosphate
  N-(5'-phosphoribosyl)-anthranilate = N-(5-phospho-beta-D-ribosyl)anthranilic acid
  anthranilate phosphoribosyltransferase = any of LOC101780432, LOC101767199
Followed by: step 3

3. Phosphoribosylanthranilate isomerase
Reaction: N-(5'-phosphoribosyl)-anthranilate => 1-(o-carboxyphenylamino)-1'-deoxyribulose-5'-phosphate
Compartment: chloroplast
Catalyst: LOC101784063, phosphoribosylanthranilate isomerase activity (EC 5.3.1.24)
Where:
  1-(o-carboxyphenylamino)-1'-deoxyribulose-5'-phosphate = 1-(2-carboxyphenylamino)-1-deoxy-D-ribulose 5-phosphate
Followed by: step 4

4. indole-3-glycerol-phosphate synthase
Reaction: 1-(o-carboxyphenylamino)-1'-deoxyribulose-5'-phosphate => CO2 + H2O + indole-3-glycerol-phosphate
Compartment: chloroplast
Catalyst: Homologues of indole-3-glycerol phosphate synthase (Os09g0255400), indole-3-glycerol-phosphate synthase activity (EC 4.1.1.48)
Where:
  indole-3-glycerol-phosphate = 1-C-(indol-3-yl)glycerol 3-phosphate
  Homologues of indole-3-glycerol phosphate synthase (Os09g0255400) = any of LOC101765082, LOC101775600
Followed by: step 5

5. Indole-3-glycerol-phosphate lyase
Reaction: indole-3-glycerol-phosphate => D-glyceraldehyde-3-phosphate + indole
Compartment: chloroplast
Catalyst: tryptophan synthase, indole-3-glycerol-phosphate lyase activity (EC 4.1.2.8)
Where:
  D-glyceraldehyde-3-phosphate = glyceraldehyde 3-phosphate
  indole = 1H-indole
  tryptophan synthase = complex of tryptophan synthase alpha-subunit (Os03g0797300), tryptophan synthase beta subunit
  tryptophan synthase alpha-subunit (Os03g0797300) = any of LOC101772614, LOC101767567, SETIT_0389101mg
  tryptophan synthase beta subunit = any of LOC101779517, LOC101784449
Followed by: step 6

6. Tryptophan synthase
Reaction: L-Ser + indole => H2O + L-Trp
Compartment: chloroplast
Catalyst: tryptophan synthase, tryptophan synthase activity (EC 4.2.1.20)
Where:
  L-Ser = L-serine zwitterion
  L-Trp = L-tryptophan zwitterion

Participating genes (14): LOC101765082, LOC101767199, LOC101767567, LOC101772614, LOC101775600, LOC101779517, LOC101780108, LOC101780432, LOC101780676, LOC101780787, LOC101784063, LOC101784449, LOC101786397, SETIT_0389101mg